(S)-3-hydroxy-3-methylglutaryl-CoA degradation in Pandoraea nosoerga

Class: Metabolic intermediate metabolism. Proteins placed by automatic annotation (unreviewed entries).

Sub-pathway: acetoacetate from (S)-3-hydroxy-3-methylglutaryl-CoA
Step 1 of 1: hydroxymethylglutaryl-CoA lyase (EC 4.1.3.4). Genes: PNO31109_00443 (A0A5E4RWS5)
  (3S)-3-hydroxy-3-methylglutaryl-CoA = acetoacetate + acetyl-CoA [RHEA:24404]
